Organism: Petunia axillaris
Source: MapMan bin assignment (PLAZA 5.0)

Genes assigned to this bin (1):
- Peaxi162Scf00531g00610

MapMan bin: Cell cycle organisation > organellar DNA replication > genome stability maintenance > regulatory factor (MSH1)
Identifier: 13.5.8.5
Parent bin: Cell cycle organisation > organellar DNA replication > genome stability maintenance
